Organism: Rattus norvegicus
EC: 1.14.14.1

## Function
Metabolizes testosterone mainly in positions 2 alpha and 16 alpha.

## Reactions catalysed
Caffeine + NADH + Oxygen => Theophylline + NAD + Water + Formaldehyde
Caffeine + Oxygen + Water => 1,3,7-Trimethyluric acid + Hydrogen peroxide

Enzyme or complex: Cytochrome P450 2C9 (Cytochrome P450 2C11, Cyp2c11, UniProt Q64554)